A KEGG organism pathway
Organism: Geobacter sulfurreducens PCA (Prokaryotes > Bacteria > Thermodesulfobacteriota > Geobacter)
Projected from a reference pathway through KEGG orthologs, so not all of it need apply to this organism.

## Reactions
  Cys-Gly => Glycine + L-Cysteine. Cys-Gly + H2O <=> L-Cysteine + Glycine (R00899, EC 3.4.11.1, 3.4.11.2). Catalysed by leucyl aminopeptidase: pepA (GSU0332); aminopeptidase N: pepN (GSU0304).
  R-S-Cysteinylglycine => S-Substituted L-cysteine + Glycine. R-S-Cysteinylglycine + H2O <=> S-Substituted L-cysteine + Glycine (R04951, EC 3.4.11.1, 3.4.11.2). Catalysed by leucyl aminopeptidase: pepA; aminopeptidase N: pepN.
  NADP+ => NADPH. Isocitrate + NADP+ <=> 2-Oxoglutarate + CO2 + NADPH + H+ (R00267, EC 1.1.1.42). Catalysed by isocitrate dehydrogenase: icd (GSU1465).
  Putrescine => Spermidine. S-Adenosylmethioninamine + Putrescine <=> 5'-Methylthioadenosine + Spermidine (R01920, EC 2.5.1.16). Catalysed by spermidine synthase: GSU2502.
  Cadaverine => Aminopropylcadaverine. S-Adenosylmethioninamine + Cadaverine <=> 5'-Methylthioadenosine + Aminopropylcadaverine (R08359, EC 2.5.1.16). Catalysed by spermidine synthase: GSU2502.

This pathway is Glutathione metabolism - Geobacter sulfurreducens PCA.
KEGG pathway gsu00480
Class: Metabolism > Metabolism of other amino acids
